Organism: Salinivibrio kushneri AL184, genome GCF_005280275.1 (Gammaproteobacteria); 17 of 23 orthologous groups of one pathway present.

- AroGA, 3-deoxy-D-arabino-heptulosonate 7-phosphate (DAHP) synthase (COG2876; EC 2.5.1.54): FCN78_RS05385 (WP_077458909.1, 337 aa)
- AroG1, 3-deoxy-D-arabino-heptulosonate 7-phosphate (DAHP) synthase (COG0722; EC 2.5.1.54): FCN78_RS03000 (WP_077522808.1, 358 aa), FCN78_RS06795 (WP_069362432.1, 351 aa), FCN78_RS13570 (WP_077608673.1, 360 aa)
- AroB, 3-dehydroquinate synthetase (COG0337; EC 4.2.3.4): FCN78_RS01255 (WP_069361857.1, 359 aa)
- AroQ, 3-dehydroquinate dehydratase (COG0757; EC 4.2.1.10): FCN78_RS12130 (WP_069361534.1, 151 aa)
- AroE, Shikimate 5-dehydrogenase (COG0169; EC 1.1.1.25): FCN78_RS12835 (WP_077650186.1, 274 aa)
- AroK, Shikimate kinase (COG0703; EC 2.7.1.71): FCN78_RS01250 (WP_025739049.1, 172 aa)
- AroA, 5-enolpyruvylshikimate-3-phosphate synthase (COG0128; EC 2.5.1.19): FCN78_RS05055 (WP_069361465.1, 428 aa)
- AroC, Chorismate synthase (COG0082; EC 4.2.3.5): FCN78_RS09550 (WP_077659336.1, 353 aa)
- PheA, Chorismate mutase (COG1605; EC 5.4.99.5): FCN78_RS03005 (WP_077458974.1, 377 aa), FCN78_RS03015 (WP_077659545.1, 394 aa)
- PheA2, Prephenate dehydratase (COG0077; EC 4.2.1.51): FCN78_RS03015 (WP_077659545.1, 394 aa)
- TyrA, Prephenate dehydrogenase (COG0287; EC 1.3.1.12): FCN78_RS03005 (WP_077458974.1, 377 aa)
- TrpE, Anthranilate/para-aminobenzoate synthases component I (COG0147): FCN78_RS05380 (WP_077659496.1, 534 aa), FCN78_RS07360 (WP_077658781.1, 465 aa)
- PabA, Anthranilate/para-aminobenzoate synthase component II (glutamine amidotransferase) (COG0512): FCN78_RS01295 (WP_077659177.1, 191 aa), FCN78_RS05375 (WP_077659495.1, 204 aa)
- TrpF, Phosphoribosylanthranilate isomerase (COG0135; EC 5.3.1.24): FCN78_RS05365 (WP_077659493.1, 462 aa)
- TrpC, Indole-3-glycerol phosphate synthase (COG0134; EC 4.1.1.48): FCN78_RS05365 (WP_077659493.1, 462 aa)
- TrpA, Tryptophan synthase alpha chain (COG0159; EC 4.2.1.20): FCN78_RS05355 (WP_077659492.1, 272 aa)
- TrpB, Tryptophan synthase beta chain (COG0133; EC 4.2.1.20): FCN78_RS05360 (WP_077485733.1, 396 aa)
Not found in this genome: AroG2 (COG3200), AroD (COG0710), AroK2 (COG1685), AroH (COG4401), TrpD (COG0547), TrpB2 (COG1350)

Pathway or system: Aromatic amino acid biosynthesis.
